Chromatin organisation > DNA methylation > RNA-directed DNA methylation (RdDM) pathway > methyl-DNA-binding factor (SUVH2/9)
Ceratophyllum demersum, MapMan bin assignment (PLAZA 5.0)

Identifier: 12.5.1.1
Parent bin: Chromatin organisation > DNA methylation > RNA-directed DNA methylation (RdDM) pathway

Genes assigned to this bin (1):
- CDE02G4346
